Glycine cleavage in Halobacteriovorax marinus SJ

Genome GCF_000210915.2 (Bdellovibrionota); 5 of 5 orthologous groups present.

- GcvP1, Glycine cleavage system protein P (pyridoxal-binding), N-terminal domain (COG0403; EC 1.4.4.2): BMS_RS08710 (WP_014244444.1, 1005 aa)
- GcvP2, Glycine cleavage system protein P (pyridoxal-binding), C-terminal domain (COG1003; EC 1.4.4.2): BMS_RS08710 (WP_014244444.1, 1005 aa)
- GcvT, Glycine cleavage system protein T (aminomethyltransferase) (COG0404; EC 2.1.2.10): BMS_RS15965 (WP_014245856.1, 359 aa)
- GcvH, Glycine cleavage system protein H (lipoate-binding) (COG0509): BMS_RS15970 (WP_014245857.1, 128 aa)
- Lpd, Dihydrolipoyl dehydrogenase (COG1249; EC 1.8.1.4): BMS_RS02135 (WP_044557196.1, 709 aa), BMS_RS03275 (WP_014243363.1, 462 aa), BMS_RS10710 (WP_014244835.1, 466 aa)
